Acetyl-CoA biosynthesis in Liquorilactobacillus satsumensis DSM 16230 = JCM 12392

Class: Metabolic intermediate biosynthesis. Proteins placed by automatic annotation (unreviewed entries).

Sub-pathway: acetyl-CoA from acetate
Step 1 of 2: acetate kinase (EC 2.7.2.1). Genes: ackA (FD50_GL001884, A0A0R1UVC4), ackA (FD50_GL001119, A0A0R1UXN6), ackA (FD50_GL001530, A0A0R1V2U3), ackA (FD50_GL000856, A0A0R1V4I1)
  acetate + ATP = acetyl phosphate + ADP [RHEA:11352]
